Target: Klk15
Organism: Mus musculus (translated from human by orthology)
Identifier: Q3B856

Regulation collected from pathway and interaction resources:
Ppara (Peroxisome proliferator-activated receptor alpha) induces transcription of Klk15 [ExTRI, NTNU.Curated; PMID 7557447, 7776972, 8391237]
Rxra (Retinoic acid receptor RXR-alpha) induces transcription of Klk15 [NTNU.Curated; PMID 8391237]
Transcription factors without a cited paper, each represses transcription of Klk15: Nr2f1 [TFactS]